Organism: Triticum aestivum
Source: MapMan bin assignment (PLAZA 5.0)

Biosynthesis (54):
LOC101290601 LOC101290602 LOC101290678 LOC123041684 LOC123045860 LOC123049655 LOC123058494 LOC123061373 LOC123061754 LOC123065219 LOC123065576 LOC123067418 LOC123070021 LOC123070388 LOC123078479 LOC123078846 LOC123080662 LOC123082392 LOC123086777 LOC123087480 LOC123087481 LOC123088143 LOC123093512 LOC123094293 LOC123095076
LOC123098787 LOC123099424 LOC123101319 LOC123107636 LOC123107637 LOC123108136 LOC123112988 LOC123112989 LOC123114455 LOC123114770 LOC123117349 LOC123117873 LOC123120515 LOC123121452 LOC123123922 LOC123125354 LOC123126254 LOC123144059 LOC123149494 LOC123161849 LOC123175463 LOC123180738 LOC123181086 LOC123183363 LOC123185751
TraesCS1D03G0858900 TraesCS3A03G0313600 TraesCS4D03G0601200 TraesCS5B03G0873000

Perception and signal transduction (145):
- LOC123113215 (histidine-containing phosphotransfer protein 1)
- TraesCS7D03G1183400
- LOC123061942 (pseudo histidine-containing phosphotransfer protein 5)
- LOC123094183 (histidine-containing phosphotransfer protein 2-like)
- TraesCS2A03G0771400
- LOC123094179 (histidine-containing phosphotransfer protein 2-like)
- TraesCS1B03G0149400
- LOC123150629 (two-component response regulator ORR22)
- LOC123071652 (two-component response regulator ORR26)
- LOC123084100 (probable histidine kinase 2)
- LOC123140692 (pseudo histidine-containing phosphotransfer protein 5)
- LOC123157033 (two-component response regulator ORR22)
- LOC123095904 (probable histidine kinase 4)
- LOC123172523 (histidine-containing phosphotransfer protein 2-like)
- LOC123082494 (histidine-containing phosphotransfer protein 2-like)
- LOC123180731 (pseudo histidine-containing phosphotransfer protein 2)
- LOC123143400 (histidine-containing phosphotransfer protein 1)
- TraesCS6D03G0046300
- LOC123099323 (histidine-containing phosphotransfer protein 2-like)
- LOC123153780 (two-component response regulator ORR24)
- TraesCS7A03G1240500
- LOC123165931 (histidine-containing phosphotransfer protein 1-like)
- LOC123082485 (histidine-containing phosphotransfer protein 2)
- TraesCS4B03G0022100
- LOC123086205 (histidine-containing phosphotransfer protein 2-like)
- LOC123111217 (two-component response regulator ORR9)
- LOC123144042 (two-component response regulator ORR24)
- LOC123182673 (pseudo histidine-containing phosphotransfer protein 5)
- LOC123049646 (two-component response regulator ORR5-like)
- LOC123081587 (histidine-containing phosphotransfer protein 2-like)
- LOC123095593 (histidine-containing phosphotransfer protein 2)
- LOC123099319 (histidine-containing phosphotransfer protein 2)
- LOC123070635 (pseudo histidine-containing phosphotransfer protein 5)
- LOC123159351 (two-component response regulator ORR22)
- TraesCS7B03G1137400
- LOC123161772 (two-component response regulator ORR24-like)
- LOC123138293 (probable histidine kinase 6)
- LOC123090540 (histidine-containing phosphotransfer protein 2)
- LOC123084560 (histidine-containing phosphotransfer protein 1-like)
- LOC123190998 (two-component response regulator ORR6)
- LOC123047346 (two-component response regulator ORR6)
- LOC123132461 (two-component response regulator ORR24)
- LOC123082481 (histidine-containing phosphotransfer protein 2-like)
- LOC123083582 (histidine-containing phosphotransfer protein 1-like)
- LOC123099322 (histidine-containing phosphotransfer protein 2-like)
- LOC123172521 (histidine-containing phosphotransfer protein 2-like)
- LOC123147959 (two-component response regulator ORR25)
- LOC123041050 (pseudo histidine-containing phosphotransfer protein 2)
- LOC123120307 (two-component response regulator ORR9)
- LOC123099330 (histidine-containing phosphotransfer protein 2)
- LOC123087380 (uncharacterized LOC123087380)
- LOC123145915 (two-component response regulator ORR23)
- LOC123094187 (histidine-containing phosphotransfer protein 2-like)
- LOC100873111 (two-component response regulator ORR21)
- LOC101290611 (two-component response regulator ORR1)
- LOC123099329 (histidine-containing phosphotransfer protein 2-like)
- LOC123147499 (histidine-containing phosphotransfer protein 1-like)
- LOC123172517 (histidine-containing phosphotransfer protein 2-like)
- LOC123072042 (probable histidine kinase 3)
- LOC123128776 (two-component response regulator ORR23)
- LOC123166002 (two-component response regulator ORR22)
- LOC123139134 (two-component response regulator ORR23)
- LOC123094189 (histidine-containing phosphotransfer protein 2-like)
- LOC123135442 (histidine-containing phosphotransfer protein 1)
- LOC123154645 (two-component response regulator ORR22)
- LOC123087391 (histidine-containing phosphotransfer protein 2-like)
- LOC123055148 (two-component response regulator ORR6)
- LOC123090212 (histidine-containing phosphotransfer protein 2-like)
- TraesCSU03G0295500
- LOC123080320 (probable histidine kinase 3)
- LOC123085123 (two-component response regulator ORR21)
- LOC123094180 (histidine-containing phosphotransfer protein 2-like)
- LOC123082488 (histidine-containing phosphotransfer protein 2-like)
- LOC123171385 (two-component response regulator ORR25-like)
- LOC123170891 (probable histidine kinase 2)
- LOC123080746 (two-component response regulator ORR4)
- LOC123158464 (two-component response regulator ORR24-like)
- LOC123117720 (probable histidine kinase 2)
- TraesCS6A03G0609400
- LOC123103029 (two-component response regulator ORR9)
- LOC123100273 (histidine-containing phosphotransfer protein 2-like)
- TraesCS4A03G0761000
- LOC123087086 (probable histidine kinase 4)
- LOC123079047 (pseudo histidine-containing phosphotransfer protein 1)
- LOC123170890 (probable histidine kinase 2)
- LOC123155981 (two-component response regulator ORR24-like)
- LOC123171406 (two-component response regulator ORR24-like)
- LOC123136533 (two-component response regulator ORR24)
- LOC123094184 (histidine-containing phosphotransfer protein 2)
- LOC123157634 (probable histidine kinase 2)
- TraesCS7D03G0333200
- LOC123158466 (two-component response regulator ORR24-like)
- LOC123129192 (two-component response regulator ORR3)
- TraesCSU03G0346600
- TraesCSU03G0055100
- LOC123087385 (histidine-containing phosphotransfer protein 2)
- LOC123099320 (histidine-containing phosphotransfer protein 2-like)
- LOC123087381 (histidine-containing phosphotransfer protein 2)
- TraesCS4B03G0022200
- LOC101290612 (two-component response regulator ORR4)
- LOC123185740 (two-component response regulator ORR5)
- LOC123083587 (histidine-containing phosphotransfer protein 1)
- TraesCS4D03G0016300
- LOC123082491 (histidine-containing phosphotransfer protein 2-like)
- LOC123053388 (two-component response regulator ORR1)
- LOC123099331 (histidine-containing phosphotransfer protein 2-like)
- TraesCS4D03G0015100
- LOC123087390 (histidine-containing phosphotransfer protein 2-like)
- LOC123131651 (histidine-containing phosphotransfer protein 1)
- LOC123066514 (two-component response regulator ORR24-like)
- LOC123153308 (two-component response regulator ORR22)
- LOC778381 (histidine-containing phosphotransfer protein 2)
- LOC123063369 (two-component response regulator ORR25-like)
- LOC123169796 (two-component response regulator ORR22)
- LOC123089871 (histidine-containing phosphotransfer protein 2-like)
- LOC123128425 (probable histidine kinase 6)
- LOC123063562 (pseudo histidine-containing phosphotransfer protein 5)
- LOC123146353 (two-component response regulator ORR3)
- LOC123172518 (histidine-containing phosphotransfer protein 2-like)
- LOC123157732 (probable histidine kinase 2)
- LOC123175018 (histidine-containing phosphotransfer protein 2-like)
- LOC123094181 (histidine-containing phosphotransfer protein 2)
- LOC123129345 (uncharacterized LOC123129345)
- LOC123063128 (probable histidine kinase 3)
- LOC123143016 (histidine-containing phosphotransfer protein 1)
- LOC123128816 (histidine-containing phosphotransfer protein 2)
- TraesCS4A03G1213800
- LOC123062810 (two-component response regulator ORR26)
- LOC123092914 (two-component response regulator ORR21)
- TraesCS4D03G0016500
- LOC123158505 (two-component response regulator ORR24-like)
- LOC123094176 (histidine-containing phosphotransfer protein 2-like)
- LOC123145547 (probable histidine kinase 6)
- LOC123090879 (probable histidine kinase 4)
- LOC123099325 (histidine-containing phosphotransfer protein 2)
- LOC123086233 (histidine-containing phosphotransfer protein 2-like)
- LOC123079993 (two-component response regulator ORR26)
- LOC123041675 (two-component response regulator ORR5-like)
- LOC123115278 (pseudo histidine-containing phosphotransfer protein 2)
- LOC123150627 (probable histidine kinase 2)
- LOC123134257 (two-component response regulator ORR11)
- TraesCS7D03G1240600
- LOC123141549 (two-component response regulator ORR11)
- LOC123143017 (histidine-containing phosphotransfer protein 1)
- TraesCS7A03G1240800

Conjugation and degradation (59):
- LOC123048822 (cis-zeatin O-glucosyltransferase 1-like)
- LOC123046279 (cytokinin dehydrogenase 3)
- TraesCS6D03G0388100
- LOC123079353 (cytokinin dehydrogenase 5)
- LOC123067448 (cis-zeatin O-glucosyltransferase 2-like)
- LOC101290671 (cytokinin dehydrogenase 7)
- LOC123154472 (putative cis-zeatin O-glucosyltransferase)
- LOC123169883 (cytokinin dehydrogenase 10-like)
- LOC123070964 (cytokinin dehydrogenase 5)
- LOC123053961 (cytokinin dehydrogenase 8)
- LOC100682456 (cytokinin dehydrogenase 2)
- LOC101664693 (cis-zeatin O-glucosyltransferase 1)
- LOC123058082 (cytokinin dehydrogenase 2)
- LOC123054212 (putative cis-zeatin O-glucosyltransferase)
- LOC123065141 (cytokinin dehydrogenase 2)
- LOC123181110 (cytokinin dehydrogenase 3)
- LOC123046358 (putative cis-zeatin O-glucosyltransferase)
- LOC100682455 (cytokinin dehydrogenase 2)
- LOC123130341 (cytokinin dehydrogenase 9)
- LOC123043852 (cis-zeatin O-glucosyltransferase 1)
- LOC123046359 (putative cis-zeatin O-glucosyltransferase)
- LOC123054215 (cis-zeatin O-glucosyltransferase 1)
- LOC101290606 (cytokinin dehydrogenase 8)
- LOC123053593 (cytokinin dehydrogenase 9)
- LOC123046080 (cytokinin dehydrogenase 8)
- LOC123062219 (cytokinin dehydrogenase 5)
- LOC123074137 (cytokinin dehydrogenase 1)
- LOC123074281 (cytokinin dehydrogenase 2)
- LOC123048821 (cis-zeatin O-glucosyltransferase 1-like)
- LOC123159468 (putative cis-zeatin O-glucosyltransferase)
- LOC123058083 (cytokinin dehydrogenase 2)
- LOC123187636 (cis-zeatin O-glucosyltransferase 1-like)
- LOC123186183 (cis-zeatin O-glucosyltransferase 2)
- LOC123149681 (cytokinin dehydrogenase 11)
- LOC123190107 (cis-zeatin O-glucosyltransferase 2)
- LOC123046362 (cis-zeatin O-glucosyltransferase 1-like)
- LOC123181824 (cytokinin dehydrogenase 9)
- LOC101290680 (cis-zeatin O-glucosyltransferase 1)
- LOC542876 (cytokinin dehydrogenase 1)
- LOC123157354 (cytokinin dehydrogenase 11)
- LOC123121802 (cytokinin dehydrogenase 3)
- LOC123046361 (putative cis-zeatin O-glucosyltransferase)
- LOC123050132 (cis-zeatin O-glucosyltransferase 2)
- LOC123130577 (cytokinin dehydrogenase 7-like)
- LOC101290595 (cytokinin dehydrogenase 2)
- LOC123057975 (cytokinin dehydrogenase 1)
- LOC123158090 (cytokinin dehydrogenase 10-like)
- LOC123074275 (cytokinin dehydrogenase 2-like)
- LOC123080639 (cytokinin dehydrogenase 4)
- LOC123042193 (cis-zeatin O-glucosyltransferase 2-like)
- LOC123041799 (cis-zeatin O-glucosyltransferase 1)
- LOC123154057 (cytokinin dehydrogenase 10-like)
- LOC123063416 (cytokinin dehydrogenase 4)
- LOC123185860 (putative cis-zeatin O-glucosyltransferase)
- LOC123190105 (putative cis-zeatin O-glucosyltransferase)
- LOC123054211 (putative cis-zeatin O-glucosyltransferase)
- LOC123166546 (putative cis-zeatin O-glucosyltransferase)
- LOC123072395 (cytokinin dehydrogenase 4)
- LOC123054214 (cis-zeatin O-glucosyltransferase 2)

Transport (3):
LOC123165447, LOC123087847, LOC123150032

MapMan bin: Phytohormone action > cytokinin
Identifier: 11.4
Parent bin: Phytohormone action
Child terms with annotated genes: Phytohormone action > cytokinin > biosynthesis (54); Phytohormone action > cytokinin > perception and signal transduction (145); Phytohormone action > cytokinin > conjugation and degradation (59); Phytohormone action > cytokinin > transport (3)
